# LOC103325015 targets

Organism: Prunus mume
Source: PlantRegMap
Method: promoter scan with the factor's binding motif, no further support

Genes with the motif in their promoter (653):
CBF, ETR1, LOC103318532, LOC103318552, LOC103318622, LOC103318631, LOC103318641, LOC103318776, LOC103318812, LOC103318928, LOC103319030, LOC103319038, LOC103319084, LOC103319095, LOC103319109, LOC103319169, LOC103319187, LOC103319220, LOC103319275, LOC103319288, LOC103319315, LOC103319340, LOC103319382, LOC103319456, LOC103319464,
LOC103319483, LOC103319489, LOC103319547, LOC103319563, LOC103319607, LOC103319627, LOC103319732, LOC103319775, LOC103319785, LOC103319788, LOC103319896, LOC103320062, LOC103320116, LOC103320158, LOC103320182, LOC103320185, LOC103320263, LOC103320319, LOC103320394, LOC103320424, LOC103320576, LOC103320616, LOC103320645, LOC103320664, LOC103320680,
LOC103320714, LOC103320727, LOC103320734, LOC103320744, LOC103320843, LOC103320868, LOC103320871, LOC103320887, LOC103320897, LOC103320925, LOC103320969, LOC103321034, LOC103321063, LOC103321073, LOC103321094, LOC103321196, LOC103321254, LOC103321258, LOC103321343, LOC103321371, LOC103321418, LOC103321482, LOC103321529, LOC103321554, LOC103321610,
LOC103321614, LOC103321698, LOC103321699, LOC103321800, LOC103321815, LOC103321817, LOC103321876, LOC103321887, LOC103321969, LOC103322091, LOC103322101, LOC103322156, LOC103322160, LOC103322203, LOC103322228, LOC103322234, LOC103322250, LOC103322317, LOC103322356, LOC103322357, LOC103322382, LOC103322418, LOC103322429, LOC103322450, LOC103322451,
LOC103322469, LOC103322474, LOC103322570, LOC103322573, LOC103322574, LOC103322580, LOC103322714, LOC103322781, LOC103322787, LOC103322796, LOC103322805, LOC103322834, LOC103322986, LOC103323056, LOC103323133, LOC103323160, LOC103323209, LOC103323228, LOC103323279, LOC103323337, LOC103323447, LOC103323470, LOC103323480, LOC103323505, LOC103323535,
LOC103323541, LOC103323542, LOC103323571, LOC103323621, LOC103323672, LOC103323683, LOC103323733, LOC103323805, LOC103323807, LOC103323823, LOC103323827, LOC103323872, LOC103323904, LOC103324008, LOC103324012, LOC103324050, LOC103324052, LOC103324086, LOC103324087, LOC103324131, LOC103324154, LOC103324157, LOC103324271, LOC103324390, LOC103324396,
LOC103324484, LOC103324499, LOC103324587, LOC103324590, LOC103324623, LOC103324789, LOC103324826, LOC103324845, LOC103325008, LOC103325009, LOC103325020, LOC103325027, LOC103325089, LOC103325102, LOC103325112, LOC103325216, LOC103325237, LOC103325280, LOC103325287, LOC103325316, LOC103325368, LOC103325376, LOC103325402, LOC103325479, LOC103325502,
LOC103325541, LOC103325545, LOC103325546, LOC103325609, LOC103325614, LOC103325685, LOC103325711, LOC103325719, LOC103325763, LOC103325766, LOC103325864, LOC103325871, LOC103325926, LOC103325935, LOC103325963, LOC103325970, LOC103326113, LOC103326133, LOC103326258, LOC103326271, LOC103326298, LOC103326359, LOC103326368, LOC103326381, LOC103326418,
LOC103326595, LOC103326606, LOC103326613, LOC103326618, LOC103326620, LOC103326681, LOC103326854, LOC103326897, LOC103326939, LOC103326961, LOC103326967, LOC103326974, LOC103326975, LOC103327032, LOC103327033, LOC103327038, LOC103327378, LOC103327428, LOC103327447, LOC103327563, LOC103327606, LOC103327641, LOC103327687, LOC103327809, LOC103327812,
LOC103327825, LOC103327832, LOC103327833, LOC103327837, LOC103327857, LOC103327914, LOC103327946, LOC103327964, LOC103327970, LOC103327990, LOC103327997, LOC103328014, LOC103328040, LOC103328131, LOC103328150, LOC103328233, LOC103328238, LOC103328265, LOC103328317, LOC103328325, LOC103328329, LOC103328343, LOC103328413, LOC103328583, LOC103328721,
LOC103328880, LOC103328924, LOC103328956, LOC103329015, LOC103329255, LOC103329257, LOC103329263, LOC103329283, LOC103329291, LOC103329346, LOC103329362, LOC103329376, LOC103329448, LOC103329459, LOC103329461, LOC103329502, LOC103329530, LOC103329562, LOC103329613, LOC103329650, LOC103329824, LOC103329870, LOC103329977, LOC103329996, LOC103330132,
LOC103330139, LOC103330203, LOC103330310, LOC103330411, LOC103330452, LOC103330470, LOC103330519, LOC103330543, LOC103330594, LOC103330622, LOC103330673, LOC103330716, LOC103330792, LOC103330850, LOC103330867, LOC103331011, LOC103331014, LOC103331015, LOC103331024, LOC103331030, LOC103331087, LOC103331117, LOC103331126, LOC103331197, LOC103331206,
LOC103331238, LOC103331322, LOC103331347, LOC103331363, LOC103331381, LOC103331392, LOC103331412, LOC103331512, LOC103331603, LOC103331643, LOC103331652, LOC103331681, LOC103331690, LOC103331704, LOC103331709, LOC103331793, LOC103331919, LOC103331959, LOC103332030, LOC103332033, LOC103332109, LOC103332178, LOC103332265, LOC103332319, LOC103332336,
LOC103332346, LOC103332453, LOC103332547, LOC103332568, LOC103332596, LOC103332650, LOC103332663, LOC103332672, LOC103332738, LOC103332780, LOC103332791, LOC103332895, LOC103332963, LOC103332966, LOC103333018, LOC103333077, LOC103333107, LOC103333139, LOC103333174, LOC103333175, LOC103333187, LOC103333226, LOC103333274, LOC103333313, LOC103333334,
LOC103333374, LOC103333389, LOC103333413, LOC103333449, LOC103333457, LOC103333458, LOC103333461, LOC103333581, LOC103333645, LOC103333657, LOC103333684, LOC103333734, LOC103333746, LOC103333777, LOC103333804, LOC103333839, LOC103333921, LOC103333925, LOC103333957, LOC103334087, LOC103334088, LOC103334196, LOC103334197, LOC103334298, LOC103334311,
LOC103334379, LOC103334395, LOC103334405, LOC103334432, LOC103334461, LOC103334466, LOC103334496, LOC103334632, LOC103334677, LOC103334726, LOC103334740, LOC103334811, LOC103334919, LOC103334928, LOC103334931, LOC103334987, LOC103335086, LOC103335106, LOC103335108, LOC103335123, LOC103335161, LOC103335230, LOC103335321, LOC103335384, LOC103335500,
LOC103335554, LOC103335613, LOC103335683, LOC103335685, LOC103335688, LOC103335689, LOC103335709, LOC103335749, LOC103335768, LOC103335770, LOC103335785, LOC103335801, LOC103335861, LOC103335886, LOC103335898, LOC103335927, LOC103335935, LOC103335994, LOC103336130, LOC103336274, LOC103336286, LOC103336307, LOC103336315, LOC103336323, LOC103336330,
LOC103336333, LOC103336403, LOC103336430, LOC103336431, LOC103336446, LOC103336468, LOC103336509, LOC103336540, LOC103336572, LOC103336600, LOC103336611, LOC103336653, LOC103336714, LOC103336783, LOC103336805, LOC103336808, LOC103336838, LOC103336849, LOC103336894, LOC103336988, LOC103337009, LOC103337055, LOC103337069, LOC103337071, LOC103337265,
LOC103337270, LOC103337274, LOC103337279, LOC103337318, LOC103337469, LOC103337527, LOC103337556, LOC103337598, LOC103337600, LOC103337642, LOC103337657, LOC103337688, LOC103337751, LOC103337783, LOC103337802, LOC103337810, LOC103337819, LOC103337936, LOC103338061, LOC103338068, LOC103338110, LOC103338228, LOC103338297, LOC103338392, LOC103338518,
LOC103338610, LOC103338635, LOC103338691, LOC103338723, LOC103338788, LOC103338874, LOC103338958, LOC103338962, LOC103338975, LOC103338983, LOC103339003, LOC103339013, LOC103339044, LOC103339082, LOC103339110, LOC103339138, LOC103339144, LOC103339191, LOC103339201, LOC103339217, LOC103339231, LOC103339233, LOC103339251, LOC103339267, LOC103339313,
LOC103339387, LOC103339418, LOC103339436, LOC103339558, LOC103339704, LOC103339718, LOC103339760, LOC103339906, LOC103339909, LOC103339924, LOC103339929, LOC103339933, LOC103339981, LOC103339985, LOC103339995, LOC103340020, LOC103340046, LOC103340058, LOC103340125, LOC103340167, LOC103340240, LOC103340310, LOC103340340, LOC103340342, LOC103340348,
LOC103340361, LOC103340479, LOC103340480, LOC103340517, LOC103340531, LOC103340537, LOC103340549, LOC103340565, LOC103340579, LOC103340700, LOC103340853, LOC103340875, LOC103340966, LOC103341011, LOC103341038, LOC103341063, LOC103341090, LOC103341095, LOC103341145, LOC103341176, LOC103341202, LOC103341272, LOC103341277, LOC103341413, LOC103341454,
LOC103341459, LOC103341467, LOC103341500, LOC103341501, LOC103341529, LOC103341540, LOC103341569, LOC103341579, LOC103341629, LOC103341771, LOC103341841, LOC103341916, LOC103341933, LOC103342010, LOC103342037, LOC103342105, LOC103342166, LOC103342176, LOC103342233, LOC103342294, LOC103342296, LOC103342305, LOC103342329, LOC103342347, LOC103342354,
LOC103342410, LOC103342412, LOC103342501, LOC103342516, LOC103342552, LOC103342557, LOC103342610, LOC103342624, LOC103342634, LOC103342649, LOC103342660, LOC103342711, LOC103342719, LOC103342752, LOC103342768, LOC103342800, LOC103342965, LOC103343062, LOC103343063, LOC103343109, LOC103343191, LOC103343202, LOC103343277, LOC103343348, LOC103343488,
LOC103343511, LOC103343724, LOC103343734, LOC103343744, LOC103343847, LOC103343909, LOC103344258, LOC103344432, LOC103344503, LOC103344531, LOC103344561, LOC103344579, LOC103344581, LOC103344625, LOC103344628, LOC103344629, LOC103344708, LOC107880135, LOC107880144, LOC107880258, LOC107880393, LOC107880418, LOC107880432, LOC107880735, LOC107880752,
LOC107880793, LOC107880812, LOC107880871, LOC107880892, LOC107880973, LOC107881002, LOC107881004, LOC107881196, LOC107881352, LOC107881433, LOC107881543, LOC107881690, LOC107881753, LOC107881863, LOC107881882, LOC107881895, LOC107882003, LOC107882005, TRNAD-GUC, TRNAE-UUC, TRNAF-GAA, TRNAG-GCC, TRNAH-GUG, TRNAK-CUU, TRNAL-AAG,
TRNAR-UCU, TRNAS-AGA, TRNAS-GCU

Product: uncharacterized LOC103325015
